Path2Models BMID000000141114: Butirosin and neomycin biosynthesis
Organism: Cyanothece sp. (strain PCC 7424)
3 reactions and 5 genes.
The model assigns no subsystems; reactions are grouped by the KEGG pathway of their KEGG reaction, so a group may be only a fragment of its pathway. Arrows are two-way because the pipeline did not curate directions.

- H(+) + beta-D-glucose 6-phosphate(2-) + ADP ⇌ ATP + D-glucopyranose in the intracellular. ATP:D-glucose 6-phosphotransferase (EC 2.7.1.1, 2.7.1.2), encoded by PCC7424_2333 or PCC7424_5352. KEGG R00299.
- 2 H(+) + NADH(2-) + flavin mononucleotide ⇌ FMNH2 + NAD(+) in the intracellular. FMNH2:NAD+ oxidoreductase (EC 1.5.1.-, 1.5.1.29, 1.5.1.39, 1.5.1.41, 1.5.1.42), encoded by MetaCyc_GJP7_2649_MONOMER or MetaCyc_GJP7_4696_MONOMER. KEGG R05705.
- 2 H(+) + flavin mononucleotide + NADPH ⇌ FMNH2 + NADP(+) in the intracellular. FMNH2:NADP+ oxidoreductase (EC 1.5.1.-, 1.5.1.29, 1.5.1.38, 1.5.1.39), encoded by MetaCyc_GJP7_3640_MONOMER. KEGG R05706.